Organism: Auraticoccus cholistanensis. Proteins placed by automatic annotation (unreviewed entries).

Member: glucose-6-phosphate isomerase (EC 5.3.1.9). Genes: pgi (GC722_04085, A0A6A9UU84)
  alpha-D-glucose 6-phosphate = beta-D-fructose 6-phosphate [RHEA:11816]
Member: triose-phosphate isomerase (EC 5.3.1.1). Genes: tpiA (GC722_14555, A0A6A9UWL4)
  D-glyceraldehyde 3-phosphate = dihydroxyacetone phosphate [RHEA:18585]

Pathway: gluconeogenesis (carbohydrate biosynthesis) in Auraticoccus cholistanensis.
